One subsystem of EMBL GEMs Desulfospira joergensenii DSM 10085, a genome-scale metabolic model of Desulfospira joergensenii DSM 10085: 12 reactions and 12 genes.
The model file names no subsystems; reactions are grouped by the subsystem or pathway that their identifiers have in BiGG, VMH, KEGG or MetaCyc, so a group may be only a fragment of its pathway.

1. Acyl Carrier Protein Synthase, EC 3.6.1.-
   CoA + H2O => 2 H+ + Pantetheine 4'-phosphate + Adenosine 3',5'-bisphosphate  (cytosol)
   Genes: WP_022666490.1

2. Futalosine synthase
   Chorismate + H+ + IMP + Phosphoenolpyruvate => CO2 + 2 Phosphate + Pyruvate + Futalosine  (cytosol)
   Genes: WP_022669379.1

3. Futalosine hydrolase, EC 3.2.2.26
   H2O + Futalosine => Hypoxanthine + De-hypoxanthine futalosine  (cytosol)
   Genes: WP_022667302.1

4. Dehypoxanthinylfutalosine cyclase
   2 S-Adenosyl-L-methionine + 2 Flavodoxin reduced + De-hypoxanthine futalosine => 2 5'-Deoxyadenosine + 2 Flavodoxin semi oxidized + 2 L-Methionine + Cyclic de-hypoxanthine futalosine  (cytosol)
   Genes: WP_022669381.1 or WP_022669382.1

5. 1,4-dihydroxy-6-naphthoate synthase
   Cyclic de-hypoxanthine futalosine => 1,4-Dihydroxy-2-naphthoate + D-Glyceraldehyde  (cytosol)
   Genes: WP_022666609.1

6. Hydroxymethylpyrimidine kinase (CTP)
   4-Amino-5-hydroxymethyl-2-methylpyrimidine + CTP => 4-Amino-2-methyl-5-phosphomethylpyrimidine + CDP + H+  (cytosol)
   Genes: WP_022666786.1

7. Hydroxymethylpyrimidine kinase (UTP)
   4-Amino-5-hydroxymethyl-2-methylpyrimidine + UTP => 4-Amino-2-methyl-5-phosphomethylpyrimidine + H+ + UDP  (cytosol)
   Genes: WP_022666786.1

8. Hydroxymethylpyrimidine kinase (GTP)
   4-Amino-5-hydroxymethyl-2-methylpyrimidine + GTP => 4-Amino-2-methyl-5-phosphomethylpyrimidine + GDP + H+  (cytosol)
   Genes: WP_022666786.1

9. 5,10-methylenetetrahydrofolate reductase (FADH2), EC 1.7.99.5
   FADH2 + H+ + 5,10-Methylenetetrahydrofolate => 5-Methyltetrahydrofolate + FAD  (cytosol)
   Genes: WP_022666752.1 or WP_027363198.1

10. Phosphopantothenate-cysteine ligase, EC 6.3.2.5
   D-4'-Phosphopantothenate + CTP + L-Cysteine => N-((R)-4-Phosphopantothenoyl)-L-cysteine + CDP + H+ + Phosphate  (cytosol)
   Genes: WP_022668526.1

11. Oxygen Independent coproporphyrinogen-III oxidase
   2 S-Adenosyl-L-methionine + Coproporphyrinogen III + 2 NADPH + 2 Ferredoxin (oxidized form 4:2) => 2 CO2 + 2 5'-Deoxyadenosine + 2 H+ + 2 L-Methionine + 2 NADP+ + Protoporphyrinogen IX + 2 Ferredoxin (reduced form 4:2)  (cytosol)
   Genes: WP_022664337.1

12. 2C-methyl-D-erythritol 2,4 cyclodiphosphate dehydratase
   2-C-methyl-D-erythritol 2,4-cyclodiphosphate + H+ + Ferredoxin (reduced form 4:2) => 1-hydroxy-2-methyl-2-(E)-butenyl 4-diphosphate + H2O + Ferredoxin (oxidized form 4:2)  (cytosol)
   Genes: WP_022666033.1

Genes: WP_022666490.1, WP_022664337.1, WP_022666609.1, WP_022669381.1, WP_022669382.1, WP_022667302.1, WP_022669379.1, WP_022666786.1, WP_022666033.1, WP_022666752.1, WP_027363198.1, WP_022668526.1

Subsystem: Vitamins and Cofactor Biosynthesis